UDP-N-acetyl-alpha-D-glucosamine biosynthesis in Andreesenella acetica

Class: Nucleotide-sugar biosynthesis. Proteins placed by automatic annotation (unreviewed entries).

Sub-pathway: UDP-N-acetyl-alpha-D-glucosamine from N-acetyl-alpha-D-glucosamine 1-phosphate
Step 1 of 1: UDP-N-acetylglucosamine diphosphorylase (EC 2.7.7.23); glucosamine-1-phosphate N-acetyltransferase (EC 2.3.1.157). Genes: gluM (CACET_c01040, A0A0D8IA78)
  N-acetyl-alpha-D-glucosamine 1-phosphate + UTP + H(+) = UDP-N-acetyl-alpha-D-glucosamine + diphosphate [RHEA:13509]
  alpha-D-glucosamine 1-phosphate + acetyl-CoA = N-acetyl-alpha-D-glucosamine 1-phosphate + CoA + H(+) [RHEA:13725]
